# Exopolysaccharide biosynthesis - Chitiniphilus purpureus
KEGG pathway chic00543
Organism: Chitiniphilus purpureus (Prokaryotes > Bacteria > Betaproteobacteria > Chitiniphilus)
Derived from the reference map by orthology, which does not show that the pathway is active here.
Only part of this genome's gene assignments is listed here.
Class: Metabolism > Glycan biosynthesis and metabolism

Genes
* cysE (N8I74_04020): serine O-acetyltransferase [K00640; EC 2.3.1.30]
* cysE (N8I74_16340): serine O-acetyltransferase [K00640; EC 2.3.1.30]
